# Ascorbate and aldarate metabolism - Svornostia abyssi
KEGG pathway pbaj00053
Organism: Svornostia abyssi (Prokaryotes > Bacteria > Actinomycetota > Svornostia)
The steps and any description are KEGG's general ones. This genome's genes are matched to them by orthology.
Class: Metabolism > Carbohydrate metabolism

## Reactions
- UDP-glucose => UDP-glucuronate. UDP-glucose + H2O + 2 NAD+ <=> UDP-glucuronate + 2 NADH + 2 H+ (R00286, EC 1.1.1.22). Catalysed by UDPglucose 6-dehydrogenase: LRS13_12150.
- beta-D-Glucuronoside => D-Glucuronate. H2O + beta-D-Glucuronoside <=> D-Glucuronate + Alcohol (R01478, EC 3.2.1.31). Catalysed by beta-glucuronidase: LRS13_02710, LRS13_10105.
- D-Glucuronolactone <=> D-Glucarate. D-Glucuronolactone + NAD+ + 2 H2O <=> D-Glucarate + NADH + H+ (R02957, EC 1.2.1.3). Catalysed by aldehyde dehydrogenase (NAD+): LRS13_14500.
- 2,5-Dioxopentanoate <=> 2-Oxoglutarate. 2,5-Dioxopentanoate + NADP+ + H2O <=> 2-Oxoglutarate + NADPH + H+ (R00264, EC 1.2.1.3). Catalysed by aldehyde dehydrogenase (NAD+): LRS13_14500.
